Organism: Ostreococcus lucimarinus
Source: OlucimarinusCyc enzyme list, placed on PMN pathways by enzyme name (computationally predicted pathway/genome database)

Reactions in order:
1. 3 H+ + (E)-4-coumaroyl-CoA + 3 malonyl-CoA => naringenin chalcone + 3 CO2 + 4 coenzyme A (EC 2.3.1.74)
   no enzyme is linked to this step in the database
2. naringenin chalcone => (2S)-naringenin (EC 5.5.1.6)
   enzyme: Chalcone isomerase, encoded by EUGENE.0800010127
3. (2S)-naringenin + dioxygen + NADPH => (2S)-eriodictyol + NADP+ + H2O (EC 1.14.14.82)
   no enzyme is linked to this step in the database
4. (2S)-eriodictyol + dioxygen + 2-oxoglutarate => (+)-taxifolin + CO2 + succinate (EC 1.14.11.9)
   no enzyme is linked to this step in the database
5. (+)-taxifolin + 2-oxoglutarate + dioxygen => quercetin + succinate + CO2 + H2O (EC 1.14.20.6)
   no enzyme is linked to this step in the database
6. H+ + (2S)-eriodictyol + NADPH + dioxygen => (2S)-dihydrotricetin + NADP+ + H2O (EC 1.14.13.88)
   no enzyme is linked to this step in the database
   follows step 3
7. (2S)-eriodictyol + 2-oxoglutarate + dioxygen => luteolin + succinate + CO2 + H2O (EC 1.14.11.22)
   no enzyme is linked to this step in the database
   follows step 3
8. (2S)-naringenin + 2-oxoglutarate + dioxygen => (+)-dihydrokaempferol + succinate + CO2 (EC 1.14.11.9)
   no enzyme is linked to this step in the database
   follows step 2
9. (+)-dihydrokaempferol + 2-oxoglutarate + dioxygen => kaempferol + succinate + CO2 + H2O + H+ (EC 1.14.11.23)
   no enzyme is linked to this step in the database
10. (2S)-naringenin + 2-oxoglutarate + dioxygen => apigenin + succinate + CO2 + H2O + H+ (EC 1.14.11.22)
   no enzyme is linked to this step in the database
   follows step 2

Genes (1): EUGENE.0800010127

This is the pathway flavonoid biosynthesis (in equisetum)

Identifier: PWY-6787
Pathway class: Flavonoid Biosynthesis
Evidence in the reference record: computational

Summary (from the reference record of this pathway):
Flavonoids are secondary metabolites formed from phenylpropanoid and fatty acid derivatives and have important functions, acting as UV-B protectors [PMID 11724379], attractors of pollinators and seed dispersers, insect feeding attractors, anti-feedants, signal molecules in legume-rhizobium bacteria interactions [PMID 3738520], and fungicides. Flavonoids have also received a lot of attention due to their effect of human health. In some plant species, flavonoids are required for fertility, but this is not the case in Arabidopsis [PMID 8672888]. Biosynthesis is thought to occur in the cytoplasm through enzymes that are associated with the endoplasmatic reticulum membranes [PMID 3321063] where the enzymes form a large, macromolecular complex [PMID 10536025]. The structure of the major flavonoids in Arabidopsis have recently been described [PMID 10514319]. Under greenhouse conditions, only kaempferol glycosides accumulate in Arabidopsis. With higher UV exposure, quercetin metabolites can be detected as well [PMID 10514319]. Most flavonoids accumulate in the vacuole, the cuticular wax and in the cell wall [PMID 10975502]. Flavonoids are secondary metabolites formed from phenylpropanoid and fatty acid derivatives and have important functions, acting as UV-B protectors [PMID 11724379], attractors of pollinators and seed dispersers, insect feeding attractors, anti-feedants, signal molecules in legume-rhizobium bacteria interactions [PMID 3738520], and fungicides. Flavonoids have also received a lot of attention due to their effect of human health. In some plant species, flavonoids are required for fertility, but this is not the case in Arabidopsis [PMID 8672888]. Biosynthesis is thought to occur in the cytoplasm through enzymes that are associated with the endoplasmic reticulum membranes [PMID 3321063] where the enzymes form a large, macromolecular complex [PMID 10536025]. The structure of the major flavonoids in Arabidopsis have recently been described [PMID 10514319]. Under greenhouse conditions, only kaempferol glycosides accumulate in Arabidopsis. With higher UV exposure, quercetin metabolites can be detected as well [PMID 10514319]. Most flavonoids accumulate in the vacuole, the cuticular wax and in the cell wall [PMID 10975502]. Flavonoids constitute a relatively diverse family of aromatic molecules that are derived from Phenylalanine and malonyl-coenzyme A (CoA; via the fatty acidic pathway). [PMID 11402179] There are six major subgroups found in most higher plants: the chalcones, flavones, flavonols, flavandiols, anthocyanins, and condensed tannins (proanthocyanidins); a seventh group, the aurones, are not ubiquitos. Isoflavonoids are found mostly in legumes but also in a small number of non-legume plants and another specialized form of flavonoids, the phlobaphenes (monomers: 3-deoxyanthocyanins), have been detected in only a few species so far. Stilbenes, closely related to flavonoids, are synthesized by yet another group of unrelated species. About this pathway Equisetum arvense L (horsetail) grows in moist areas of temperate regions. The shoot has high levels of silicate and has been traditionally used as a cleansing agent. It is also used for a wide range of medicinal uses as it has a number of secondary metabolites that are bioactive agents[PMID 21301385]. The infertile shoots posses high levels of flavonoids, caffeic esters and complex glucosides. The fertile portion or the sporophyte lacks flavonoids. The equisetum flavonoids were shown to have antioxidant, germination-inhibitory and hepatoprotective effects [PMID 20170379], [PMID 20011829]. The protoflavones; protoapigenin and protogenkwaninare are promising anticarcinogenic agents. This pathway shows the flavonoid biosynthesis in infertile shoots of horsetail. 2-oxoglutarate-dependent dioxygenases convert flavonones, like NAR or eriodictyol, to flavones, dihydroflavonols and flavonols. The expression of flavone synthase I was demonstrated for the first time to occur in a plant taxon outside of Apiaceae [PMID 21353683].
